Pyrimidine Ribonucleosides Degradation (SMP0503648)

Organism: Subdoligranulum variabile DSM 15176
Category: Metabolite Pathway / Metabolic
Propagated by homology from SMP0002038

Reactions among these elements
1. D-Ribose 5-phosphate => Ribose 1-phosphate; catalyst:  phosphopentomutase
2. Cytidine + Hydrogen Ion + Water => Uridine + Ammonium; catalyst: cytidine deaminase
3. Uridine + Phosphate => Uracil + Ribose 1-phosphate; catalyst: uridine phosphorylase

Proteins
uridine phosphorylase; Phosphopentomutase; Cytidine deaminase

Genes in the diagram
SUBVAR_04250, SUBVAR_06038, deoD, deoB, cdd

Compounds and other labels in the diagram
3'-UMP; Ammonium; Cytidine; D-Ribose 5-phosphate; Hydrogen Ion; Magnesium; Phosphate; phosphopentomutase; Protein; Ribose 1-phosphate; Uracil; Uridine; Uridine 2',3'-cyclic phosphate ; Water

Description
Cytidine and uridine are transported through their corresponding nucleoside hydrogen symporters. Once cytidine is incorporated into the cytosol, it is deaminated through a reaction with water and a hydrogen ion through a cytidine deaminase resulting in the release of ammonium and uridine. Uridine is then lyased by a phosphate through a uridine phosphorylase resulting in the release of a uracil and an alpha-D-ribose-1-phosphate. This compound is then transformed into an isomer D-ribose 5-phosphate through an alpha-D-ribose 1,5-phosphomutase. This compound is then incorporated into the pentose phosphate pathway.